Organism: Bdellovibrio bacteriovorus. Proteins placed by automatic annotation (unreviewed entries).

Sub-pathway: 5-phospho-alpha-D-ribose 1-diphosphate from D-ribose 5-phosphate (route I)
Step 1 of 1: ribose-phosphate diphosphokinase (EC 2.7.6.1). Genes: prs (AZI86_00605, A0A150WM89)
  D-ribose 5-phosphate + ATP = 5-phospho-alpha-D-ribose 1-diphosphate + AMP + H(+) [RHEA:15609]

Pathway: 5-phospho-alpha-D-ribose 1-diphosphate biosynthesis (metabolic intermediate biosynthesis) in Bdellovibrio bacteriovorus.
